MapMan bin: Vesicle trafficking > post-Golgi trafficking > vesicle tethering > HOPS/CORVET tethering complexes > CORVET-specific component VPS8
Species: Lupinus albus
Database: MapMan bin assignment (PLAZA 5.0)
Identifier: 22.3.4.9.8
Parent bin: Vesicle trafficking > post-Golgi trafficking > vesicle tethering > HOPS/CORVET tethering complexes

Genes assigned to this bin (1):
- Lalb_Chr10g0100861
